Phosphatidylethanolamine Biosynthesis PE(5-iso PGF2VI/14:0) (SMP0127617, PW129236)

Organism: Homo sapiens
Category: Metabolite Pathway / Metabolic

Reactions among these elements:
1. Ethanolamine + Adenosine triphosphate => O-Phosphoethanolamine + Adenosine diphosphate + Hydrogen Ion; catalyst: Choline/ethanolamine kinase (CHKA)
2. Cytidine triphosphate + O-Phosphoethanolamine => Pyrophosphate + CDP-ethanolamine; catalyst: Ethanolamine-phosphate cytidylyltransferase (PCYT2)

Proteins:
Choline/ethanolamine kinase (CHKB, Q9Y259); Ethanolamine-phosphate cytidylyltransferase (PCYT2, Q99447); PhosphatidylSerine SYnthase; Choline/EthanolaminePhosphoTransferase

Genes in the diagram:
CHKA, PTDSS1, PISD, CEPT1

Compounds and other labels in the diagram:
Adenosine diphosphate; Adenosine triphosphate; Carbon dioxide; CDP-ethanolamine; Choline; Cytidine monophosphate; Cytidine triphosphate; Ethanolamine; Hydrogen Ion; L-Serine; O-Phosphoethanolamine; Phosphatidylcholine; Pyrophosphate

Description:
Phosphatidylethanolamines (PE) are a class of phospholipids that incorporate a phosphoric acid headgroup into a diacylglycerol backbone. They are the second most abundant phospholipid in eukaryotic cell membranes, and contrary to phosphatidylcholine, it is concentrated with phosphatidylserine in the cell membrane's inner leaflet. In Homo sapiens, there exist two phosphatidylethanolamine biosynthesis pathways. In the visualization, all enzymes that are dark green in colour are membrane-localized. The first pathway synthesizes phosphatidylethanolamine from ethanolamine via the Kennedy pathway. First, the cytosol-localized enzyme choline/ethanolamine kinase catalyzes the conversion of choline into phosphocholine. Second, choline-phosphate cytidylyltransferase, localized to the endoplasmic reticulum membrane, catalyzes the conversion of phosphocholine to CDP-choline. Last, choline/ethanolaminephosphotransferase catalyzes phosphatidylcholine biosynthesis from CDP-choline. It requires either magnesium or manganese ions as cofactors. Phosphatidylethanolamine is also synthesized from phosphatidylserine at the mitochondrial inner membrane by phosphatidylserine decarboxylase. Phosphatidylserine, itself, is synthesized using a base-exchange reaction with phosphatidylcholine. This reaction is catalyzed by phosphatidylserine synthase which is located in the endoplasmic reticulum membrane.

References:
PMID 22791820, PMID 10893425, PMID 19915674, PMID 1618328, PMID 16554811, PMID 15489334, PMID 9083101, PMID 14702039